A KEGG organism pathway
Organism: Ignicoccus islandicus (Prokaryotes > Archaea > Thermoproteota > Ignicoccus)
The steps and any description are KEGG's general ones. This genome's genes are matched to them by orthology.

Genes
  EYM_03015: hypothetical protein [K03124]
  tfb (EYM_07380): transcription initiation factor IIB [K03124]
  EYM_03155: TATA-box-binding protein [K03120]
  EYM_02840: transcription factor [K03136]
  EYM_01120: hypothetical protein [K10844; EC 5.6.2.3]

Name of this pathway: Basal transcription factors - Ignicoccus islandicus
KEGG pathway iis03022
Class: Genetic Information Processing > Transcription
